A KEGG organism pathway
Organism: Borrelia salvatorii RT5S
The steps and any description are KEGG's general ones. This genome's genes are matched to them by orthology.
Only part of this genome's gene assignments is listed here.

[Reactions]
* 2-Phospho-D-glycerate <=> 3-Phospho-D-glycerate (R01518, EC 5.4.2.11). Catalysed by 2,3-bisphosphoglycerate-dependent phosphoglycerate mutase: gpmA (LSO06_03410).

Name of this pathway: Methane metabolism - Borrelia salvatorii RT5S
KEGG pathway bsaa00680
Class: Metabolism > Energy metabolism
